16bestgem Dictyota dichotoma MALE: heterolactic fermentation
Organism: Dictyota dichotoma
14 reactions and 72 genes.

reaction | equation | compartment | EC | gene rule | PMID
2-Phospho-D-glycerate hydro-lyase | 2-phospho-D-glycerate <=> phosphoenolpyruvate + H2O | cytosol | - | (D_dichotoma_M_contig3076_10634_1) or (D_dichotoma_M_contig65_17428_1) or (D_dichotoma_M_contig259_8925_1) or (D_dichotoma_M_contig2030_6477_1) | -
ATP:pyruvate O2-phosphotransferase | H+ + phosphoenolpyruvate + ADP => pyruvate + ATP | cytosol | - | (D_dichotoma_M_contig259_8924_1) or (D_dichotoma_M_contig1367_2730_1) or (D_dichotoma_M_contig100_86_1) or (D_dichotoma_M_contig412_13454_1) or (D_dichotoma_M_contig2034_6498_1) | -
(R)-Lactate:NAD+ oxidoreductase | (R)-lactate + NAD+ <=> pyruvate + NADH + H+ | cytosol | - | (D_dichotoma_M_contig858_19355_1) or (D_dichotoma_M_contig48_14863_1) or (D_dichotoma_M_contig644_17387_1) or (D_dichotoma_M_contig319_10996_1) or (D_dichotoma_M_contig320_11066_1) | -
alcohol dehydrogenase (NAD+) | NAD+ + ethanol <=> acetaldehyde + NADH + H+ | cytosol | - | (D_dichotoma_M_contig871_19487_1) or (D_dichotoma_M_contig2512_8636_1) or (D_dichotoma_M_contig2938_10158_1 and D_dichotoma_M_contig2010_6385_1) or (D_dichotoma_M_contig1493_3534_1) or (D_dichotoma_M_contig460_14514_1) or (D_dichotoma_M_contig33_11332_1) | -
ATP:D-fructose 6-phosphotransferase | β-D-fructofuranose + ATP => H+ + β-D-fructofuranose 6-phosphate + ADP | cytosol | - | (D_dichotoma_M_contig1002_118_1) or (D_dichotoma_M_contig2068_6639_1) or (D_dichotoma_M_contig559_16308_1) or (D_dichotoma_M_contig398_13057_1) or (D_dichotoma_M_contig10_53_1) | -
beta-D-Glucose 6-phosphate ketol-isomerase | α-D-glucose 6-phosphate <=> β-D-fructofuranose 6-phosphate | cytosol | - | (D_dichotoma_M_contig1799_5246_1) or (D_dichotoma_M_contig173_4937_1) or (D_dichotoma_M_contig144_3215_1) or (D_dichotoma_M_contig1799_5246_1 and D_dichotoma_M_contig173_4937_1) or (D_dichotoma_M_contig819_19005_1) | -
D-Glyceraldehyde-3-phosphate:NAD+ oxidoreductase(phosphorylating) | D-glyceraldehyde 3-phosphate + phosphate + NAD+ <=> H+ + 3-phospho-D-glyceroyl phosphate + NADH | cytosol | - | (D_dichotoma_M_contig2809_9709_1) or (D_dichotoma_M_contig569_16451_1) or (D_dichotoma_M_contig430_13886_1) or (D_dichotoma_M_contig154_3817_1) or (D_dichotoma_M_contig1959_6044_1) or (D_dichotoma_M_contig1245_1927_1) or (D_dichotoma_M_contig430_13886_1 and D_dichotoma_M_contig1245_1927_1) or (D_dichotoma_M_contig1925_5891_1) | -
ATP:3-phospho-D-glycerate 1-phosphotransferase | 3-phospho-D-glycerate + ATP <=> 3-phospho-D-glyceroyl phosphate + ADP | cytosol | - | (D_dichotoma_M_contig159_4091_1) or (D_dichotoma_M_contig207_6650_1) or (D_dichotoma_M_contig544_16073_1) or (D_dichotoma_M_contig43_13864_1) or (D_dichotoma_M_contig1248_1940_1) or (D_dichotoma_M_contig2125_6986_1) or (D_dichotoma_M_contig2022_6435_1) or (D_dichotoma_M_contig1248_1938_1) or (D_dichotoma_M_contig1248_1940_1 and D_dichotoma_M_contig1248_1938_1 and D_dichotoma_M_contig1248_1939_1 and D_dichotoma_M_contig1248_1937_1) or (D_dichotoma_M_contig2022_6435_1 and D_dichotoma_M_contig43_13864_1) or (D_dichotoma_M_contig159_4091_1 and D_dichotoma_M_contig1708_4824_1) or (D_dichotoma_M_contig1248_1940_1 and D_dichotoma_M_contig1248_1938_1) | -
hexokinase | D-glucopyranose + ATP => D-glucopyranose 6-phosphate + ADP + H+ | cytosol | - | (D_dichotoma_M_contig360_12144_1) or (D_dichotoma_M_contig206_6610_1 and D_dichotoma_M_contig206_6609_1) or (D_dichotoma_M_contig2068_6639_1) or (D_dichotoma_M_contig510_15493_1) or (D_dichotoma_M_contig206_6610_1) or (D_dichotoma_M_contig1002_118_1) or (D_dichotoma_M_contig10_53_1) | -
D-Glucose-6-phosphate:NADP+ 1-oxoreductase | D-glucopyranose 6-phosphate + NADP+ => 6-phospho D-glucono-1,5-lactone + NADPH + H+ | cytosol | - | (D_dichotoma_M_contig12_1612_1) or (D_dichotoma_M_contig1179_1442_1) or (D_dichotoma_M_contig1088_753_1) or (D_dichotoma_M_contig299_10319_1) | -
6-Phospho-D-glucono-1,5-lactone lactonohydrolase | 6-phospho D-glucono-1,5-lactone + H2O => H+ + D-gluconate 6-phosphate | cytosol | - | (D_dichotoma_M_contig299_10319_1) or (D_dichotoma_M_contig3146_10877_1) or (D_dichotoma_M_contig51_15488_1) or (D_dichotoma_M_contig1179_1442_1) | -
Acetyl-CoA:orthophosphate acetyltransferase | phosphate + acetyl-CoA <=> acetyl phosphate + CoA | cytosol | - | (D_dichotoma_M_contig999_20576_1) or (D_dichotoma_M_contig10_62_1) | -
D-Ribulose-5-phosphate 3-epimerase | D-ribulose 5-phosphate <=> D-xylulose 5-phosphate | cytosol | - | (D_dichotoma_M_contig377_12554_1) or (D_dichotoma_M_contig218_7234_1) or (D_dichotoma_M_contig662_17555_1) or (D_dichotoma_M_contig377_12554_1 and D_dichotoma_M_contig218_7234_1) | -
2-Phospho-D-glycerate 2,3-phosphomutase | 2-phospho-D-glycerate <=> 3-phospho-D-glycerate | cytosol | - | (D_dichotoma_M_contig102_259_1) or (D_dichotoma_M_contig552_16190_1) or (D_dichotoma_M_contig3_10387_1) or (D_dichotoma_M_contig408_13356_1) or (D_dichotoma_M_contig1461_3362_1) or (D_dichotoma_M_contig708_17983_1) or (D_dichotoma_M_contig2072_6666_1) or (D_dichotoma_M_contig277_9538_1) or (D_dichotoma_M_contig93_20045_1 and D_dichotoma_M_contig277_9538_1) | -